Th1 and Th2 cell differentiation - Rhinolophus hipposideros (lesser horseshoe bat)
KEGG pathway rhii04658
Organism: Rhinolophus hipposideros (lesser horseshoe bat) (Eukaryotes > Animals > Mammals > Chiroptera)
Genes are placed on KEGG's reference pathway by orthology. The organism may not use every step.
Only part of this genome's gene assignments is listed here.
Class: Organismal Systems > Immune system

Immunity to different classes of microorganisms is orchestrated by separate lineages of effector T helper (TH)-cells, which differentiate from naive CD4+ precursor cells in response to cues provided by antigen presenting cells (APC) and include T helper type 1 (Th1) and Th2. Th1 cells are characterized by the transcription factor T-bet and signal transducer and activator of transcription (STAT) 4, and the production of IFN-gamma. These cells stimulate strong cell-mediated immune responses, particularly against intracellular pathogens. On the other hand, transcription factors like GATA-3 and STAT6 drive the generation of Th2 cells that produce IL-4, IL-5 and IL-13 and are necessary for inducing the humoral response to combat parasitic helminths (type 2 immunity) and isotype switching to IgG1 and IgE. The balance between Th1/Th2 subsets determines the susceptibility to disease states, where the improper development of Th2 cells can lead to allergy, while an overactive Th1 response can lead to autoimmunity.

Interactions and regulation (reference wiring, genes placed by orthology)
* IFNG activates IFNGR1/IFNGR2.
* IFNGR1/IFNGR2 activates STAT1.
* IFNGR1/IFNGR2 binds JAK1/JAK2.
* STAT1 induces expression of TBX21, IFNG and IL12RB1/IL12RB2.
* TBX21 induces expression of IFNG and IL12RB1/IL12RB2.
* RBPJL/RBPJ induces expression of TBX21.
* The complex of NFKB1 + RELA induces expression of IFNG.
* IL12A/IL12B activates IL12RB1/IL12RB2.
* IL12RB1/IL12RB2 activates STAT4.
* IL12RB1/IL12RB2 binds JAK2 and TYK2.
* STAT4 induces expression of TBX21, IFNG and IL12RB1/IL12RB2.
* Calcium cation activates PPP3CA group (PPP3CA, PPP3CB, PPP3CC, PPP3R2, PPP3R1).
* PPP3CA group activates NFATC1/NFATC3 by dephosphorylation.
* NFATC1/NFATC3 induces expression of TBX21, IFNG, IL12RB1/IL12RB2, IL2RA, IL4R, IL2, IL5 and IL13.
* PLCG1 activates D-myo-Inositol 1,4,5-trisphosphate and Diacylglycerol.
* Diacylglycerol activates PRKCQ.
* PRKCQ indirectly activates CHUK/IKBKB/IKBKG.
* CHUK/IKBKB/IKBKG phosphorylates NFKBIB/NFKBIA.
* MAPK1/MAPK3 activates FOS by phosphorylation.
* FOS induces expression of TBX21, IFNG, IL12RB1/IL12RB2, IL2RA, IL4R, IL2, IL5 and IL13.
* NFKB1/RELA dissociates from NFKBIB/NFKBIA.
* NFKB1/RELA induces expression of TBX21, IFNG, IL12RB1/IL12RB2, IL2RA, IL4R, IL2, IL5 and IL13.
* IL2 activates IL2RA/IL2RB.
* IL2RA/IL2RB activates STAT5B/LOC308488956.
* IL2RA/IL2RB binds JAK1.
* STAT5B/LOC308488956 induces expression of IL2RA, IL4R and IL2.
* IL4R activates STAT6.
* IL4R binds JAK1.
* STAT6 induces expression of IL2RA, IL4R and IL2.
* JAG1 activates NOTCH1/NOTCH2.
* NOTCH1/NOTCH2 activates RBPJL/RBPJ.

Genes
* PLCG1 (308490903): phosphatidylinositol phospholipase C, gamma-1 [K01116; EC 3.1.4.11]
* NFKB1 (308496654): nuclear factor NF-kappa-B p105 subunit [K02580]
* NFKBIB (308490246): NF-kappa-B inhibitor beta [K02581]
* NOTCH1 (308505301): Notch 1 [K02599]
* PPP3CA (308496719): serine/threonine-protein phosphatase 2B catalytic subunit [K04348; EC 3.1.3.16]
* PPP3CB (308508435): serine/threonine-protein phosphatase 2B catalytic subunit [K04348; EC 3.1.3.16]
* PPP3CC (308508711): serine/threonine-protein phosphatase 2B catalytic subunit [K04348; EC 3.1.3.16]
* MAPK1 (308492400): mitogen-activated protein kinase 1/3 [K04371; EC 2.7.11.24]
* MAPK3 (308493891): mitogen-activated protein kinase 1/3 [K04371; EC 2.7.11.24]
* FOS (308497349): proto-oncogene protein c-fos [K04379]
* MAPK9 (308491899): mitogen-activated protein kinase 8/9/10 (c-Jun N-terminal kinase) [K04440; EC 2.7.11.24]
* MAPK10 (308493796): mitogen-activated protein kinase 8/9/10 (c-Jun N-terminal kinase) [K04440; EC 2.7.11.24]
* MAPK8 (308508380): mitogen-activated protein kinase 8/9/10 (c-Jun N-terminal kinase) [K04440; EC 2.7.11.24]
* MAPK13 (308495952): p38 MAP kinase [K04441; EC 2.7.11.24]
* MAPK14 (308495953): p38 MAP kinase [K04441; EC 2.7.11.24]
* MAPK12 (308501737): p38 MAP kinase [K04441; EC 2.7.11.24]
* NFATC1 (308509949): nuclear factor of activated T-cells, cytoplasmic 1 [K04446]
* JAK2 (308505255): Janus kinase 2 [K04447; EC 2.7.10.2]
* CHUK (308507894): inhibitor of nuclear factor kappa-B kinase subunit alpha [K04467; EC 2.7.11.10]
* IFNG (308502196): interferon gamma [K04687]
* NFKBIA (308497343): NF-kappa-B inhibitor alpha [K04734]
* RELA (308504232): transcription factor p65 [K04735]
* IL12RB1 (308509422): interleukin 12 receptor beta-1 [K05063]
* IL12RB2 (308500701): interleukin 12 receptor beta-2 [K05064]
* IL2RA (308497411): interleukin 2 receptor alpha [K05068]
* IL2RB (308502453): interleukin 2 receptor beta [K05069]
* IL4R (308493707): interleukin 4 receptor [K05071]
* IFNGR1 (308495860): interferon gamma receptor 1 [K05132]
* IFNGR2 (308504966): interferon gamma receptor 2 [K05133]
* IL12A (308489118): interleukin 12A [K05406]
* IL12B (308491651): interleukin 12B [K05425]
* IL5 (308491646): interleukin 5 [K05428]
* IL2 (308508879): interleukin 2 [K05429]
* IL13 (308491985): interleukin 13 [K05435]
* DLL3 (308490192): delta [K06051]
* DLL1 (308495876): delta [K06051]
* DLL4 (308497797): delta [K06051]
* JAG1 (308490708): jagged-1 [K06052]
* RBPJL (308491096): recombining binding protein suppressor of hairless [K06053]
* RBPJ (308496554): recombining binding protein suppressor of hairless [K06053]
* PPP3R2 (308504998): serine/threonine-protein phosphatase 2B regulatory subunit [K06268]
* PPP3R1 (308506317): serine/threonine-protein phosphatase 2B regulatory subunit [K06268]
* CD3G (308503610): T-cell surface glycoprotein CD3 gamma chain [K06452]
* CD4 (308502805): T-cell surface glycoprotein CD4 [K06454]
* IKBKB (308497013): inhibitor of nuclear factor kappa-B kinase subunit beta [K07209; EC 2.7.11.10]
* IKBKG (308495469): inhibitor of nuclear factor kappa-B kinase subunit gamma [K07210]
* TBX21 (308488233): T-box protein 21 [K10166]
* JAK1 (308500692): Janus kinase 1 [K11217; EC 2.7.10.2]
* TYK2 (308509513): non-receptor tyrosine-protein kinase TYK2 [K11219; EC 2.7.10.2]
* STAT1 (308499117): signal transducer and activator of transcription 1 [K11220]
* STAT4 (308499119): signal transducer and activator of transcription 4 [K11222]
* LOC308488956 (308488956): signal transducer and activator of transcription 5A [K11223]
* STAT5B (308488072): signal transducer and activator of transcription 5B [K11224]
* STAT6 (308501710): signal transducer and activator of transcription 6 [K11225]
* NFATC3 (308490442): nuclear factor of activated T-cells, cytoplasmic 3 [K17333]
* PRKCQ (308499961): novel protein kinase C theta type [K18052; EC 2.7.11.13]
* NOTCH2 (308487928): Notch 2 [K20994]
